One subsystem of SRR22360832_bin.23 (ParkinsonLab/Chicken_microbiome), a genome-scale metabolic model of Candidatus Scatosoma pullistercoris: 8 reactions and 3 genes.

- H2O + NAD → AMP + 2 H+ + Nicotinamide ribonucleotide in the cytosol. NAD+ phosphohydrolase (EC 3.6.1.23, 3.6.1.9, 3.6.1.19), encoded by k141_94303_2480_1155.
- Nicotinamide ribonucleotide + ATP ⇌ NAD + PPi in the cytosol. ATP:nicotinamide-nucleotide adenylyltransferase (EC 2.7.7.18), no gene assigned.
- PRPP + Niacin → PPi + Nicotinate ribonucleotide in the cytosol. Nicotinate D-ribonucleotide:diphosphate phosphoribosyltransferase (EC 6.3.4.21, 2.4.2.11), encoded by k141_199571_1492_2931.
- ATP + Nicotinate ribonucleotide ⇌ PPi + Deamido-NAD in the cytosol. ATP:nicotinamide-nucleotide adenylyltransferase (EC 2.7.7.18), no gene assigned.
- ATP + NH3 + Deamido-NAD → NAD + AMP + 2 H+ + PPi in the cytosol. deamido-NAD+:ammonia ligase (AMP-forming) (EC 6.3.5.1), encoded by k141_191144_3493_1658.
- H2O + ATP + Deamido-NAD + L-Glutamine → NAD + AMP + 2 H+ + PPi + L-Glutamate in the cytosol. Deamido-NAD+:L-glutamine amido-ligase (AMP-forming) (EC 6.3.5.1), encoded by k141_191144_3493_1658.
- H2O + Deamido-NAD → AMP + 2 H+ + Nicotinate ribonucleotide in the cytosol. Deamino-NAD+ nucleotidohydrolase (EC 3.6.1.23, 3.6.1.9, 3.6.1.19), encoded by k141_94303_2480_1155.
- H2O + ATP + PRPP + Niacin → H+ + ADP + PPi + Phosphate + Nicotinate ribonucleotide in the cytosol. nicotinic acid mononucleotide pyrophosphorylase (EC 6.3.4.21, 2.4.2.11), encoded by k141_199571_1492_2931.

Genes: k141_94303_2480_1155, k141_191144_3493_1658, k141_199571_1492_2931

Subsystem: NAD salvage pathway I (PNC VI cycle)